Galactose metabolism in Dinoroseobacter shibae DFL 12 = DSM 16493

Class: Carbohydrate metabolism. Proteins placed by automatic annotation (unreviewed entries).

Member: UDP-glucose 4-epimerase (EC 5.1.3.2). Genes: galE (Dshi_3868, A8LTM9)
  UDP-alpha-D-glucose = UDP-alpha-D-galactose [RHEA:22168]
